D-alanine biosynthesis in Tepidamorphus gemmatus

Class: Amino-acid biosynthesis. Proteins placed by automatic annotation (unreviewed entries).

Sub-pathway: D-alanine from L-alanine
Step 1 of 1: alanine racemase (EC 5.1.1.1). Genes: EDC22_104146 (A0A4R3MGB7)
  L-alanine = D-alanine [RHEA:20249]
